Riboflavin/FAD biosynthesis in Kutzneria albida DSM 43870

Genome GCF_000525635.1 (Actinomycetota); 8 of 12 orthologous groups present.

- ribA, GTP cyclohydrolase II (COG0807; EC 3.5.4.25): KALB_RS11210 (WP_025355814.1, 203 aa), KALB_RS13780 (WP_025356299.1, 422 aa)
- ArfB, 2-amino-5-formylamino-6-ribosylaminopyrimidin-4-one 5'-monophosphate deformylase (COG1402; EC 3.5.1.102): KALB_RS27295 (WP_025358862.1, 259 aa)
- RibD1, Diaminohydroxyphosphoribosylaminopyrimidine deaminase (COG0117; EC 3.5.4.26): KALB_RS13770 (WP_025356297.1, 336 aa)
- RibD2, 5-amino-6-(5-phosphoribosylamino)uracil reductase (COG1985; EC 1.1.1.193): KALB_RS13055 (WP_081789876.1, 229 aa), KALB_RS13770 (WP_025356297.1, 336 aa)
- RibB, 3,4-dihydroxy-2-butanone 4-phosphate synthase (COG0108; EC 4.1.99.12): KALB_RS13780 (WP_025356299.1, 422 aa)
- RibE, 6,7-dimethyl-8-ribityllumazine synthase (COG0054; EC 2.5.1.78): KALB_RS13785 (WP_025356300.1, 166 aa)
- RibC, Riboflavin synthase (COG0307; EC 2.5.1.9): KALB_RS13775 (WP_025356298.1, 202 aa)
- RibF1, FAD synthase (COG0196; EC 2.7.7.2): KALB_RS35335 (WP_081789684.1, 311 aa)
Not found in this genome: gch3 (COG2429), RibCA (COG1731), RifK (COG1339), RibL (COG0615)
